LPS core biosynthesis in Duganella sacchari

Class: Bacterial outer membrane biogenesis. Proteins placed by automatic annotation (unreviewed entries).

Member: lipid IVA 3-deoxy-D-manno-octulosonic acid transferase (EC 2.4.99.12). Genes: SAMN05192549_1148 (A0A1M7R7Z8)
  lipid IVA (E. coli) + CMP-3-deoxy-beta-D-manno-octulosonate = alpha-Kdo-(2->6)-lipid IVA (E. coli) + CMP + H(+) [RHEA:28066]
